Alanine and Aspartate Metabolism in Bacillus humi DSM 16318
Subsystem of EMBL GEMs Bacillus humi DSM 16318, a genome-scale metabolic model of Bacillus humi DSM 16318. It holds 7 reactions and 8 genes.
The model file names no subsystems; reactions are grouped by the subsystem or pathway that their identifiers have in BiGG, VMH, KEGG or MetaCyc, so a group may be only a fragment of its pathway.

1. Alanine racemase (ALAR), EC 5.1.1.1
   L-Alanine <-> D-Alanine  (cytosol)
   Genes: WP_057999911.1

2. L-alanine transaminase (ALATA_L), EC 2.6.1.2
   2-Oxoglutarate + L-Alanine <-> L-Glutamate + Pyruvate  (cytosol)
   Genes: WP_057999036.1 or WP_083497189.1

3. Aspartate transaminase (ASPTA), EC 2.6.1.1
   2-Oxoglutarate + L-Aspartate <-> L-Glutamate + Oxaloacetate  (cytosol)
   Genes: WP_057997386.1 or WP_083497189.1

4. E L-alanine-alpha-keto acid aminotransferase (ASPTA6), EC 2.6.1.12
   L-Alanine + Oxaloacetate <-> L-Aspartate + Pyruvate  (cytosol)
   Genes: WP_057998036.1

5. Asparagine synthase (glutamine-hydrolysing) (ASNS1), EC 6.3.5.4
   L-Aspartate + ATP + L-Glutamine + H2O -> AMP + L-Asparagine + L-Glutamate + H+ + Diphosphate  (cytosol)
   Genes: WP_057998068.1

6. L-asparaginase (ASNN), EC 3.5.1.38
   L-Asparagine + H2O -> L-Aspartate + Ammonium  (cytosol)
   Genes: WP_057997441.1

7. L-aspartase (ASPT), EC 4.3.1.1
   L-Aspartate -> Fumarate + Ammonium  (cytosol)
   Genes: WP_057996989.1

Genes: WP_057999911.1, WP_057999036.1, WP_083497189.1, WP_057997441.1, WP_057998068.1, WP_057996989.1, WP_057997386.1, WP_057998036.1